EMBL GEMs Clostridium cavendishii DSM 21758: Reactions with no subsystem
Organism: Clostridium cavendishii DSM 21758
14 reactions and 15 genes.

reaction | equation | compartment | EC | gene rule | PMID
ALCD3: Alcohol dehydrogenase (propanol) | NAD+ + 1-Propanol <=> H+ + NADH + Propanal | cytosol | 1.1.1.202 | WP_072988406.1 | -
ALCD4y: Alcohol dehydrogenase (butanol) NADP depnedent | NADP+ + Butanol => Butanal + H+ + NADPH | cytosol | 1.1.1, 1.1.1.-, 1.1.1.1 | WP_072992514.1 | -
ASR2: Arsenate reductase (thioredoxin) | Arsenate + Reduced thioredoxin => Arsenite + H2O + Oxidized thioredoxin | cytosol | 1.20.4.4 | WP_072986474.1 | -
CYSLY3: Cysteine lyase (nadph) | L-Cysteine + H+ + NADPH => L-Alanine + Hydrogen sulfide + NADP+ | cytosol | - | WP_072992578.1 | -
Growth: Biomass reaction | 0.000215957 10-Formyltetrahydrofolate + 0.497466 L-Alanine + 0.000215957 S-Adenosyl-L-methionine + 0.286451 L-Arginine + 0.233442 L-Asparagine + 0.233442 L-Aspartate + 52.4155 ATP + 0.00504062 Calcium + 0.00504062 Chloride + 0.000557809 CoA + 9.68419e-05 Co2+ + 0.129292 CTP + 0.000686609 Cu2+ + 0.0886878 L-Cysteine + 0.0253397 DATP + 0.0261638 DCTP + 0.0261638 DGTP + 0.0253397 DTTP + 0.000215957 FAD + 0.00650293 Fe2+ + 0.00756142 Fe3+ + 0.254849 L-Glutamine + 0.254849 L-Glutamate + 0.59329 Glycine + 0.208303 GTP + 47.0666 H2O + 0.0917461 L-Histidine + 0.281354 L-Isoleucine + 0.189029 Potassium + 0.436303 L-Leucine + 0.332324 L-Lysine + 0.148832 L-Methionine + 0.00840103 Magnesium + 0.000215957 5,10-Methylenetetrahydrofolate + 0.000669178 Mn2+ + 9.68419e-05 Menaquinol 8 + 0.00177318 NAD+ + 0.000432883 NADP+ + 0.179414 L-Phenylalanine + 0.214074 L-Proline + 0.000215957 Pyridoxal 5'-phosphate + 0.000215957 Riboflavin + 0.208977 L-Serine + 0.004201 Sulfate + 0.000215957 5,6,7,8-Tetrahydrofolate + 0.000215957 Thiamine diphosphate + 0.245675 L-Threonine + 0.0550478 L-Tryptophan + 0.133541 L-Tyrosine + 0.0968419 Undecaprenyl-diphospho-N-acetylmuramoyl-(N-acetylglucosamine)-L-ala-D-glu-meso-2,6-diaminopimeloyl-D-ala-D-ala + 0.139553 UTP + 0.409798 L-Valine + 0.000330231 Zinc => 52.2462 ADP + 52.2462 H+ + 52.242 Phosphate + 0.749462 Diphosphate | cytosol | - | - | -
ECOAH5_2: 3 hydroxyacyl CoA dehydratase  3 hydroxydodecanoyl CoA | (S)-3-Hydroxydodecanoyl-CoA <=> H2O + Trans Dodec 2 enoyl CoA | cytosol | - | - | -
HACD1_2: 3 hydroxyacyl CoA dehydrogenase  acetoacetyl CoA | Acetoacetyl-CoA + H+ + NADH <=> NAD+ + S 3 Hydroxybutyryl CoA | cytosol | - | WP_072987773.1 | -
ECOAH1_2: 3 hydroxyacyl CoA dehydratase  3 hydroxybutanoyl CoA | S 3 Hydroxybutyryl CoA <=> Crotonoyl-CoA + H2O | cytosol | - | - | -
KARA1i: Acetohydroxy acid isomeroreductase | (S)-2-Acetolactate + H+ + NADPH => (R)-2,3-Dihydroxy-3-methylbutanoate + NADP+ | cytosol | 1.1.1.86 | WP_072984531.1 | -
NOX: NADH oxidase | H+ + NADH + O2 => Hydrogen peroxide + NAD+ | cytosol | 1.6.3.3 | WP_072990099.1 and WP_072990101.1 | -
PGM_1: Phosphoglycerate mutase | 3-Phospho-D-glycerate <=> D-Glycerate 2-phosphate | cytosol | 5.4.2.12 | WP_072990798.1 | -
CODH4_1: Carbon monoxide dehydrogenase / acetyl-CoA synthase 2 | H2O + Carbon monoxide + Ferredoxin (oxidized form 4:2) => CO2 + 2 H+ + Ferredoxin (reduced form 4:2) | cytosol | - | WP_072993155.1 and WP_072993158.1 and WP_072993162.1 | -
FRNDPR2r_1: Ferredoxin : nadp reductase | H+ + NADH + 2 NADP+ + Ferredoxin (reduced form 4:2) => NAD+ + 2 NADPH + Ferredoxin (oxidized form 4:2) | cytosol | - | WP_072992507.1 | -
POR_2: Pyruvate synthase | CoA + Pyruvate + Ferredoxin (oxidized form 4:2) <=> Acetyl-CoA + CO2 + H+ + Ferredoxin (reduced form 4:2) | cytosol | - | WP_072984786.1 or WP_072988963.1 | -

Genes: WP_072988406.1, WP_072992514.1, WP_072986474.1, WP_072993155.1, WP_072993158.1, WP_072993162.1, WP_072992578.1, WP_072992507.1, WP_072987773.1, WP_072984531.1, WP_072990099.1, WP_072990101.1, WP_072990798.1, WP_072984786.1, WP_072988963.1